Pathway: Galactose metabolism - Shewanella benthica
KEGG pathway sbk00052
Organism: Shewanella benthica (Prokaryotes > Bacteria > other Gammaproteobacteria > Shewanella)
Genes are placed on KEGG's reference pathway by orthology. The organism may not use every step.
Class: Metabolism > Carbohydrate metabolism

## Galactose degradation, Leloir pathway, galactose => alpha-D-glucose-1P (module M00632, partly present)
1) D-Galactose <=> alpha-D-Galactose (R10619, EC 5.1.3.3). Catalysed by aldose 1-epimerase: SHEWBE_4399.
2) alpha-D-Galactose => alpha-D-Galactose 1-phosphate. ATP + alpha-D-Galactose <=> ADP + alpha-D-Galactose 1-phosphate (R01092, EC 2.7.1.6). Catalysed by galactokinase: galK (SHEWBE_4398).
3) alpha-D-Galactose 1-phosphate + UDP-glucose <=> UDP-alpha-D-galactose + D-Glucose 1-phosphate. Reaction R00955. No gene is listed for this step.
4) UDP-alpha-D-galactose <=> UDP-glucose. UDP-glucose <=> UDP-alpha-D-galactose (R00291, EC 5.1.3.2). Catalysed by UDP-glucose 4-epimerase: galE (SHEWBE_3463).

## Further reactions
- D-Glucose 1-phosphate <=> UDP-glucose. UTP + D-Glucose 1-phosphate <=> Diphosphate + UDP-glucose (R00289, EC 2.7.7.9). Catalysed by UTP--glucose-1-phosphate uridylyltransferase: galU (SHEWBE_3462), galU (SHEWBE_3509).
- D-Glucose 1-phosphate <=> alpha-D-Glucose 6-phosphate (R00959, EC 5.4.2.2). Catalysed by phosphoglucomutase: pgm (SHEWBE_2817).
